Organism: Myotis brandtii. Proteins placed by automatic annotation (unreviewed entries).

Sub-pathway: AMP from IMP
Step 2 of 2: adenylosuccinate lyase (EC 4.3.2.2). Genes: D623_10013991 (S7PJC3)
  (2S)-2-[5-amino-1-(5-phospho-beta-D-ribosyl)imidazole-4-carboxamido]succinate = 5-amino-1-(5-phospho-beta-D-ribosyl)imidazole-4-carboxamide + fumarate [RHEA:23920]
  N(6)-(1,2-dicarboxyethyl)-AMP = fumarate + AMP [RHEA:16853]

Pathway: AMP biosynthesis via de novo pathway (purine metabolism) in Myotis brandtii.
